Glycine biosynthesis in Streptomyces cacaoi

Class: Amino-acid biosynthesis. Proteins placed by automatic annotation (unreviewed entries).

Sub-pathway: glycine from L-serine
Step 1 of 1: glycine hydroxymethyltransferase (EC 2.1.2.1). Genes: glyA (SCA03_59140, A0A4Y3R9E1)
  (6R)-5,10-methylene-5,6,7,8-tetrahydrofolate + glycine + H2O = (6S)-5,6,7,8-tetrahydrofolate + L-serine [RHEA:15481]
